# Starch and sucrose metabolism - Balearica regulorum gibbericeps (East African grey crowned-crane)
KEGG pathway breg00500
Organism: Balearica regulorum gibbericeps (East African grey crowned-crane) (Eukaryotes > Animals > Birds > other Neoaves)
Derived from the reference map by orthology, which does not show that the pathway is active here.
Only part of this genome's gene assignments is listed here.
Class: Metabolism > Carbohydrate metabolism

Glycogen degradation, glycogen => glucose-6P (module M00855, complete in this genome):
(1) Starch => D-Glucose 1-phosphate. Starch + Orthophosphate <=> Amylose + D-Glucose 1-phosphate (R02111, EC 2.4.1.1). Catalysed by glycogen phosphorylase: PYGL (104640846), PYGB (104643430); glycogen debranching enzyme: AGL (104629731).
(2) D-Glucose 1-phosphate <=> D-Glucose 6-phosphate (R08639, EC 5.4.2.2). Catalysed by phosphoglucomutase: PGM1 (104630565).

Further reactions:
D-Glucose 1-phosphate => UDP-glucose. UTP + D-Glucose 1-phosphate <=> Diphosphate + UDP-glucose (R00289, EC 2.7.7.9). Catalysed by UTP--glucose-1-phosphate uridylyltransferase: UGP2 (104637458).
UDP-glucose => Amylose. UDP-glucose + Amylose <=> UDP + Amylose (R00292, EC 2.4.1.11). Catalysed by glycogen synthase: GYS2 (104635795); glycogenin: GYG1 (104631180), GYG2 (104634493).
D-Glucose => D-Glucose 6-phosphate. ATP + D-Glucose <=> ADP + D-Glucose 6-phosphate (R00299, EC 2.7.1.1). Catalysed by hexokinase: HK3 (104634208), HK1 (104636348), HK2 (104638278), HKDC1 (104643053).
D-Glucose 6-phosphate => D-Glucose. D-Glucose 6-phosphate + H2O <=> D-Glucose + Orthophosphate (R00303, EC 3.1.3.9). Catalysed by glucose-6-phosphatase: G6PC2 (104632425).
D-Glucose 6-phosphate <=> D-Fructose 6-phosphate (R00771, EC 5.3.1.9). Catalysed by glucose-6-phosphate isomerase: GPI (104629639).
D-Glucose 1-phosphate => alpha-D-Glucose 1,6-bisphosphate. 3-Phospho-D-glyceroyl phosphate + D-Glucose 1-phosphate <=> 3-Phospho-D-glycerate + alpha-D-Glucose 1,6-bisphosphate (R01660, EC 2.7.1.106). Catalysed by glucose-1,6-bisphosphate synthase: PGM2L1 (104635248).
Cellobiose => D-Glucose. Cellobiose + H2O <=> 2 D-Glucose (R00306, EC 3.2.1.21). Catalysed by beta-glucosidase: 104641356.
Cellodextrin => Cellobiose + D-Glucose. Cellodextrin + (n-2) H2O <=> (n-2) D-Glucose + Cellobiose (R02887, EC 3.2.1.21). Catalysed by beta-glucosidase: 104641356.
Maltose => D-Glucose. Maltose + H2O <=> 2 D-Glucose (R00028, EC 3.2.1.20). Catalysed by alpha-glucosidase: 104635661; neutral alpha-glucosidase C: GANC (104631900).
UDP-glucose => D-Glucose 1-phosphate. UDP-glucose + H2O <=> UMP + D-Glucose 1-phosphate (R00287, EC 3.6.1.9). Catalysed by ectonucleotide pyrophosphatase/phosphodiesterase family member 1/3: ENPP3 (104635480), ENPP1 (104639445).
Sucrose => D-Glucose + D-Fructose. Sucrose + H2O <=> D-Fructose + D-Glucose (R00801, EC 3.2.1.20). Catalysed by alpha-glucosidase: 104635661; neutral alpha-glucosidase C: GANC.
D-Fructose => D-Fructose 6-phosphate. ATP + D-Fructose <=> ADP + D-Fructose 6-phosphate (R00760, EC 2.7.1.1). Catalysed by hexokinase: HK3, HK1, HK2, HKDC1.
beta-D-Glucoside => D-Glucose. beta-D-Glucoside + H2O <=> D-Glucose + ROH (R03527, EC 3.2.1.21). Catalysed by beta-glucosidase: 104641356.

Other genes on the map:
PGM2 (104636096): phosphoglucomutase-2 [K15779; EC 5.4.2.2, 5.4.2.7]

Modules complete in this genome:
Glycogen degradation, glycogen => glucose-6P (M00855)
